Lipoprotein biosynthesis (N-acyl transfer) in Hymenobacter edaphi

Class: Protein modification. Proteins placed by automatic annotation (unreviewed entries).

Member: apolipoprotein N-acyltransferase (EC 2.3.1.269). Genes: lnt (DLM85_21795, A0A328B752)
  N-terminal S-1,2-diacyl-sn-glyceryl-L-cysteinyl-[lipoprotein] + a glycerophospholipid = N-acyl-S-1,2-diacyl-sn-glyceryl-L-cysteinyl-[lipoprotein] + a 2-acyl-sn-glycero-3-phospholipid + H(+) [RHEA:48228]
